3-deoxy-D-manno-octulosonate biosynthesis in endosymbiont of Escarpia spicata

Class: Carbohydrate biosynthesis. Proteins placed by automatic annotation (unreviewed entries).

Sub-pathway: 3-deoxy-D-manno-octulosonate from D-ribulose 5-phosphate
Step 2 of 3: 3-deoxy-8-phosphooctulonate synthase (EC 2.5.1.55). Genes: kdsA (DIZ78_02815, A0A370DR77)
  D-arabinose 5-phosphate + phosphoenolpyruvate + H2O = 3-deoxy-alpha-D-manno-2-octulosonate-8-phosphate + phosphate [RHEA:14053]
